EMBL GEMs Pseudomonas lutea DSM 17257: genome-scale metabolic model of Pseudomonas lutea DSM 17257
Built automatically with CarveMe from the RefSeq genome (Machado et al. 2018, PMID 30192979).

The model has 1842 reactions, 1262 metabolites and 1207 genes. Metabolites by compartment: cytosol 856, periplasm 225, extracellular space 181.
The model file names no subsystems; reactions are grouped by the subsystem or pathway that their identifiers have in BiGG, VMH, KEGG or MetaCyc, so a group may be only a fragment of its pathway.

Subsystems (reactions, genes):
- Exchange and demand reactions: 183, 0
- Transport, Inner Membrane: 175, 187
- Cofactor and Prosthetic Group Biosynthesis: 126, 126
- Cell Envelope Biosynthesis: 120, 55
- Glycerophospholipid metabolism: 119, 24
- Transport, Outer Membrane Porin: 105, 10
- Alternate Carbon Metabolism: 98, 100
- Transport: 86, 111
- Nucleotide Salvage Pathway: 83, 66
- Membrane Lipid Metabolism: 51, 34
- Inorganic Ion Transport and Metabolism: 47, 52
- Arginine and proline metabolism: 41, 53
- Transport, extracellular: 41, 29
- Lipopolysaccharide Biosynthesis / Recycling: 40, 29
- Murein Recycling: 31, 22
- Oxidative Phosphorylation: 26, 63
- Transport, Outer Membrane: 25, 19
- Valine, leucine, and isoleucine metabolism: 21, 19
- Purine and Pyrimidine Biosynthesis: 21, 25
- Glycolysis / Gluconeogenesis: 20, 26
- Tyrosine, Tryptophan, and Phenylalanine Metabolism: 20, 28
- Lysine metabolism: 17, 14
- Histidine metabolism: 17, 18
- Reactions with no subsystem: 16, 12
- Citric Acid Cycle: 12, 21
- Cysteine Metabolism: 12, 17
- Methionine Metabolism: 12, 14
- Threonine and Lysine Metabolism: 12, 18
- Pentose phosphate pathway: 12, 17
- Murein Biosynthesis: 12, 9
- Pyruvate metabolism: 11, 13
- Folate Metabolism: 11, 14
- PHAs Metabolism: 10, 1
- Alanine and Aspartate Metabolism: 9, 16
- Glycine and Serine Metabolism: 8, 16
- Carbohydrates and related molecules: 7, 4
- Nitrogen metabolism: 7, 10
- 4 hydroxyphenylacetate catabolism: 6, 4
- Tyrosine metabolism: 6, 6
- Phosphate and sulfur: 6, 1
- Anaplerotic Reactions: 6, 8
- Amino acids and related molecules: 5, 4
- Vitamins and Cofactor Biosynthesis: 5, 3
- Sulfur metabolism: 5, 5
- Methylglyoxal Metabolism: 5, 8
- Glutamate metabolism: 5, 7
- Glyoxylate Metabolism: 5, 6
- TCA cycle: 4, 4
- Aromatic Compound degradation: 4, 0
- Glyoxylate and dicarboxylate metabolism: 4, 6
- NAD Metabolism: 4, 2
- Glycolysis: 3, 4
- Aromatic Acid Breakdown: 3, 4
- Butanoate metabolism: 3, 4
- Glycerolipid metabolism: 3, 4
- Redox Metabolism: 3, 2
- Folate biosynthesis: 3, 2
- Fatty Acid Metabolism: 3, 0
- Energy Metabolism: 3, 1
- Central Metabolism: 3, 7
- Putative Transporters: 3, 2
- Glycine, serine, alanine, and threonine metabolism: 3, 4
- Amino Acid Metabolism: 3, 3
- 1 2 Propanediol Catabolism: 2, 0
- Aromatic Compounds Degradation, B Ketoadipate pathway: 2, 0
- Fatty Acid Degradation: 2, 2
- Nucleotides and nucleic acids: 2, 2
- Nucleotide Metabolism: 2, 1
- ATP-driven transport: 2, 4
- Glycine, serine and threonine metabolism: 2, 3
- Alternate Carbon and Nitrogen source, Amines and Polyamines Metabolism: 2, 2
- Other Amino Acid Metabolism: 2, 4
- Transport, ABC system: 2, 9
- Pyrimidine metabolism: 2, 1
- Secondary transporters: 2, 1
- Riboflavin metabolism: 2, 3
- Purine metabolism: 2, 1
- Biomass and maintenance functions: 2, 4
- Gluconeogenesis: 2, 2
- Respiration: 2, 2
- Pentose and glucuronate interconversions: 2, 1
- Benzoate degradation: 1, 3
- Aminosugars metabolism: 1, 0
- Thiamine metabolism: 1, 0
- IMP Biosynthesis: 1, 2
- Starch and sucrose metabolism: 1, 1
- Phenylacetyl-CoA pathway: 1, 0
- Tetrahydrobiopterin: 1, 1
- Valine, leucine and isoleucine degradation: 1, 0
- Methane metabolism: 1, 2
- Membrane bioenergetics: 1, 1
- Photosynthesis: 1, 0
- Glutathione metabolism: 1, 3
- Terpenoid backbone biosynthesis: 1, 2
- Channel-type facilitator: 1, 3
- Polyprenyl Metabolism: 1, 1
- Inositol phosphate metabolism: 1, 0
- Inositol Metabolism: 1, 1
- Propanoate metabolism: 1, 3
- Respiratory chain: 1, 1
- Other: 1, 0
- Nitrite metabolism: 1, 1
- ORN transport: 1, 4
- Photorespiration/Glyoxylate Degredation: 1, 1
- Phenylalanine metabolism: 1, 0
- Homogentisate Pathway: 1, 1
- Vitamin B6 metabolism: 1, 0
- Nucleotides: 1, 2
- Fructose and mannose metabolism: 1, 1
- Alanine, aspartate and glutamate metabolism: 1, 1
- Oxidoreduction of electron transfer metabolites: 1, 1
- SUCC transport: 1, 1
- Lipopolysaccharide biosynthesis: 1, 1
- Cofactor and Prosthetic Group Metabolism: 1, 4
- Tryptophan metabolism: 1, 4
- UREA CYCLE: 1, 7
- Aromatic Compounds Degradation, Toluene Pathway: 1, 0

Biomass reaction Biomass reaction: 0.000215957 10-Formyltetrahydrofolate + 0.497466 L-Alanine + 0.000215957 S-Adenosyl-L-methionine + 0.286451 L-Arginine + 0.233442 L-Asparagine + 0.233442 L-Aspartate + 52.4155 ATP + 0.00504062 Calcium + 0.00504062 Chloride + 0.000557809 Coenzyme A + 9.68419e-05 Co2+ + 0.129292 CTP + 0.000686609 Cu2+ + 0.0886878 L-Cysteine + 0.0253397 DATP + 0.0261638 DCTP + 0.0261638 DGTP + 0.0253397 DTTP + 0.000215957 Flavin adenine dinucleotide oxidized + 0.00650293 Fe2+ + 0.00756142 Fe3+ + 0.254849 L-Glutamine + 0.254849 L-Glutamate + 0.59329 Glycine + 0.208303 GTP + 47.0666 H2O + 0.0917461 L-Histidine + 0.281354 L-Isoleucine + 0.189029 Potassium + 0.436303 L-Leucine + 0.332324 L-Lysine + 0.148832 L-Methionine + 0.00840103 Magnesium + 0.000215957 5,10-Methylenetetrahydrofolate + 0.000669178 Mn2+ + 9.68419e-05 Menaquinol 8 + 0.00177318 Nicotinamide adenine dinucleotide + 0.000432883 Nicotinamide adenine dinucleotide phosphate + 0.179414 L-Phenylalanine + 0.214074 L-Proline + 0.000215957 Pyridoxal 5'-phosphate + 0.000215957 Riboflavin + 0.208977 L-Serine + 0.004201 Sulfate + 0.000215957 5,6,7,8-Tetrahydrofolate + 0.000215957 Thiamine diphosphate + 0.245675 L-Threonine + 0.0550478 L-Tryptophan + 0.133541 L-Tyrosine + 0.0968419 Undecaprenyl-diphospho-N-acetylmuramoyl-(N-acetylglucosamine)-L-ala-D-glu-meso-2,6-diaminopimeloyl-D-ala-D-ala + 0.139553 UTP + 0.409798 L-Valine + 0.000330231 Zinc => 52.2462 ADP + 52.2462 H+ + 52.242 Phosphate + 0.749462 Diphosphate